Vesicle trafficking > endocytic trafficking > Retromer-mediated protein recycling
Carica papaya, MapMan bin assignment (PLAZA 5.0)

Identifier: 22.4.2
Parent bin: Vesicle trafficking > endocytic trafficking
Child terms with annotated genes: Vesicle trafficking > endocytic trafficking > Retromer-mediated protein recycling > Retromer complex (5); Vesicle trafficking > endocytic trafficking > Retromer-mediated protein recycling > regulatory factor (SNX1) (1); Vesicle trafficking > endocytic trafficking > Retromer-mediated protein recycling > regulatory factor (SNX2) (1); Vesicle trafficking > endocytic trafficking > Retromer-mediated protein recycling > BLOC-1 regulatory complex (2)

Vesicle trafficking > endocytic trafficking > Retromer-mediated protein recycling > Retromer complex (5):
- Cpa.g.sc26.302
- Cpa.g.sc3.125
- Cpa.g.sc6.289
- Cpa.g.sc388.5
- Cpa.g.sc3.392

Vesicle trafficking > endocytic trafficking > Retromer-mediated protein recycling > regulatory factor (SNX1) (1):
Cpa.g.sc104.100

Vesicle trafficking > endocytic trafficking > Retromer-mediated protein recycling > regulatory factor (SNX2) (1):
Cpa.g.sc2.354

Vesicle trafficking > endocytic trafficking > Retromer-mediated protein recycling > BLOC-1 regulatory complex (2):
Cpa.g.sc14.255, Cpa.g.sc2.331
